Lysine biosynthesis in Zhouia spongiae HN-Y44

Genome GCF_022760175.1 (Bacteroidota); 11 of 12 orthologous groups present.

- MetL1, Aspartate kinase (COG0527; EC 2.7.2.4): MQE36_RS02010 (WP_242937533.1, 1130 aa), MQE36_RS06675 (WP_242938394.1, 416 aa), MQE36_RS16380 (WP_242937048.1, 815 aa)
  L-aspartate + ATP = 4-phospho-L-aspartate + ADP
- Asd, Aspartate-semialdehyde dehydrogenase (COG0136; EC 1.2.1.11): MQE36_RS05940 (WP_242938256.1, 328 aa)
  L-aspartate 4-semialdehyde + phosphate + NADP(+) = 4-phospho-L-aspartate + NADPH + H(+)
- DapA, 4-hydroxy-tetrahydrodipicolinate synthase (COG0329; EC 4.3.3.7): MQE36_RS11625 (WP_242936144.1, 304 aa), MQE36_RS11955 (WP_242936209.1, 305 aa), MQE36_RS14215 (WP_242936640.1, 289 aa)
  L-aspartate 4-semialdehyde + pyruvate = (2S,4S)-4-hydroxy-2,3,4,5-tetrahydrodipicolinate + H2O + H(+)
- DapB, 4-hydroxy-tetrahydrodipicolinate reductase (COG0289; EC 1.17.1.8): MQE36_RS00290 (WP_242937214.1, 233 aa)
  (1) (S)-2,3,4,5-tetrahydrodipicolinate + NAD(+) + H2O = (2S,4S)-4-hydroxy-2,3,4,5-tetrahydrodipicolinate + NADH + H(+). (2) (S)-2,3,4,5-tetrahydrodipicolinate + NADP(+) + H2O = (2S,4S)-4-hydroxy-2,3,4,5-tetrahydrodipicolinate + NADPH + H(+)
- DapD, Tetrahydrodipicolinate N-succinyltransferase (COG2171; EC 2.3.1.117): MQE36_RS10795 (WP_242935983.1, 271 aa)
  (S)-2,3,4,5-tetrahydrodipicolinate + succinyl-CoA + H2O = (S)-2-succinylamino-6-oxoheptanedioate + CoA
- AbgB, N-acetyldiaminopimelate deacetylase (COG1473; EC 3.5.1.47): MQE36_RS13950 (WP_242936589.1, 425 aa)
  N-acetyl-(2S,6S)-2,6-diaminopimelate + H2O = (2S,6S)-2,6-diaminopimelate + acetate
- DapF, Diaminopimelate epimerase (COG0253; EC 5.1.1.7): MQE36_RS14310 (WP_242936658.1, 258 aa)
  (2S,6S)-2,6-diaminopimelate = meso-2,6-diaminopimelate
- LysA, Diaminopimelate decarboxylase (COG0019; EC 4.1.1.20): MQE36_RS00365 (WP_242937229.1, 414 aa)
  meso-2,6-diaminopimelate + H(+) = L-lysine + CO2
- ARO8, 2-aminoadipate aminotransferase (COG1167; EC 2.6.1.39): MQE36_RS13300 (WP_242936467.1, 156 aa)
  L-2-aminoadipate + 2-oxoglutarate = 2-oxoadipate + L-glutamate
- LysX, LysW-2-aminoadipate ligase (COG0189; EC 6.3.2.43): MQE36_RS16325 (WP_242937037.1, 461 aa)
  [amino-group carrier protein]-C-terminal-L-glutamate + L-2-aminoadipate + ATP = [amino-group carrier protein]-C-terminal-N-(1,4-dicarboxybutan-1-yl)-L-glutamine + ADP + phosphate + H(+)
- Saccharopine reductase, EC 1.5.1.10 (COG1748): MQE36_RS03895 (WP_242937864.1, 456 aa)
Not found in this genome: Lys2b (COG3320)
